EMBL GEMs Oscillatoria acuminata PCC 6304: Threonine and Lysine Metabolism
Organism: Oscillatoria acuminata PCC 6304
12 reactions and 13 genes.
The model file names no subsystems; reactions are grouped by the subsystem or pathway that their identifiers have in BiGG, VMH, KEGG or MetaCyc, so a group may be only a fragment of its pathway.

reaction | equation | compartment | EC | gene rule | PMID
ASPK: Aspartate kinase | L-Aspartate + ATP <-> 4-Phospho-L-aspartate + ADP | cytosol | 2.7.2.4 | WP_015149524.1 | -
ATHRDHr: L-allo-threonine dehydrogenase | L-Allo-threonine + NADP+ <-> L-2-Amino-3-oxobutanoate + H+ + NADPH | cytosol | 1.1.1.381 | WP_015150641.1 | -
DHDPS: Dihydrodipicolinate synthase | L-Aspartate 4-semialdehyde + Pyruvate -> 2,3-Dihydrodipicolinate + H+ + 2 H2O | cytosol | - | WP_015147722.1 | -
DHDPRy: Dihydrodipicolinate reductase (NADPH) | 2,3-Dihydrodipicolinate + H+ + NADPH -> NADP+ + 2,3,4,5-Tetrahydrodipicolinate | cytosol | 1.3.1.26 | WP_015148599.1 | -
THDPS: Tetrahydrodipicolinate succinylase | H2O + Succinyl-CoA + 2,3,4,5-Tetrahydrodipicolinate -> CoA + N-Succinyl-2-L-amino-6-oxoheptanedioate | cytosol | 2.3.1.117 | WP_015148048.1 | -
SDPTA: Succinyldiaminopimelate transaminase | 2-Oxoglutarate + N-Succinyl-LL-2,6-diaminoheptanedioate <-> L-Glutamate + N-Succinyl-2-L-amino-6-oxoheptanedioate | cytosol | 2.6.1.17 | WP_015149474.1 or WP_015151305.1 | -
HSK: Homoserine kinase | ATP + L-Homoserine -> ADP + H+ + O-Phospho-L-homoserine | cytosol | 2.7.1.39 | WP_015148536.1 | -
THRS: Threonine synthase | H2O + O-Phospho-L-homoserine -> Phosphate + L-Threonine | cytosol | 4.2.3.1 | WP_015151253.1 or WP_083896885.1 | -
SDPDS: Succinyl-diaminopimelate desuccinylase | H2O + N-Succinyl-LL-2,6-diaminoheptanedioate -> LL-2,6-Diaminoheptanedioate + Succinate | cytosol | 3.5.1.18 | - | -
DAPE: Diaminopimelate epimerase | LL-2,6-Diaminoheptanedioate <-> Meso-2,6-Diaminoheptanedioate | cytosol | 5.1.1.7 | WP_015147640.1 | -
DAPDC: Diaminopimelate decarboxylase | Meso-2,6-Diaminoheptanedioate + H+ -> CO2 + L-Lysine | cytosol | 4.1.1.20 | WP_015151198.1 | -
LYSDC: Lysine decarboxylase | H+ + L-Lysine -> 1,5-Diaminopentane + CO2 | cytosol | 4.1.1.18 | WP_015146685.1 | -